Organism: Rhinolophus ferrumequinum. Proteins placed by automatic annotation (unreviewed entries).

Member: very-long-chain 3-oxoacyl-CoA synthase (EC 2.3.1.199). Genes: ELOVL2 (A0A671FH77), ELOVL3 (A0A671FN97)
  a very-long-chain acyl-CoA + malonyl-CoA + H(+) = a very-long-chain 3-oxoacyl-CoA + CO2 + CoA [RHEA:32727]
Member: very-long-chain 3-oxoacyl-CoA synthase (EC 2.3.1.199). Genes: ELOVL5 (A0A671F1E0)
  a very-long-chain acyl-CoA + malonyl-CoA + H(+) = a very-long-chain 3-oxoacyl-CoA + CO2 + CoA [RHEA:32727]
  (5Z,8Z,11Z,14Z)-eicosatetraenoyl-CoA + malonyl-CoA + H(+) = (7Z,10Z,13Z,16Z)-3-oxodocosatetraenoyl-CoA + CO2 + CoA [RHEA:36475]
  (9Z)-octadecenoyl-CoA + malonyl-CoA + H(+) = 3-oxo-(11Z)-eicosenoyl-CoA + CO2 + CoA [RHEA:36511]
  (9Z,12Z)-octadecadienoyl-CoA + malonyl-CoA + H(+) = (11Z,14Z)-3-oxoicosa-11,14-dienoyl-CoA + CO2 + CoA [RHEA:36503]
  (9Z,12Z,15Z)-octadecatrienoyl-CoA + malonyl-CoA + H(+) = (11Z,14Z,17Z)-3-oxoeicosatrienoyl-CoA + CO2 + CoA [RHEA:36523]
  (11Z)-octadecenoyl-CoA + malonyl-CoA + H(+) = 3-oxo-(13Z)-eicosenoyl-CoA + CO2 + CoA [RHEA:39679]
  (9Z)-hexadecenoyl-CoA + malonyl-CoA + H(+) = 3-oxo-(11Z)-octadecenoyl-CoA + CO2 + CoA [RHEA:39675]
  (6Z,9Z,12Z)-octadecatrienoyl-CoA + malonyl-CoA + H(+) = 3-oxo-(8Z,11Z,14Z)-eicosatrienoyl-CoA + CO2 + CoA [RHEA:35379]
  (6Z,9Z,12Z,15Z)-octadecatetraenoyl-CoA + malonyl-CoA + H(+) = 3-oxo-(8Z,11Z,14Z,17Z)-eicosatetraenoyl-CoA + CO2 + CoA [RHEA:35391]
Member: acyl-CoA (8-3)-desaturase (EC 1.14.19.44). Genes: FADS1 (A0A671FCM0)
  (8Z,11Z,14Z,17Z)-eicosatetraenoyl-CoA + 2 Fe(II)-[cytochrome b5] + O2 + 2 H(+) = (5Z,8Z,11Z,14Z,17Z)-eicosapentaenoyl-CoA + 2 Fe(III)-[cytochrome b5] + 2 H2O [RHEA:46420]
  (8Z,11Z,14Z)-eicosatrienoyl-CoA + 2 Fe(II)-[cytochrome b5] + O2 + 2 H(+) = (5Z,8Z,11Z,14Z)-eicosatetraenoyl-CoA + 2 Fe(III)-[cytochrome b5] + 2 H2O [RHEA:46424]
  (11E)-octadecenoyl-CoA + 2 Fe(II)-[cytochrome b5] + O2 + 2 H(+) = (5Z,11E)-octadecadienoyl-CoA + 2 Fe(III)-[cytochrome b5] + 2 H2O [RHEA:46060]
Member: acyl-CoA 6-desaturase (EC 1.14.19.3). Genes: FADS2 (A0A671DRA6)
  (9Z,12Z,15Z)-octadecatrienoyl-CoA + 2 Fe(II)-[cytochrome b5] + O2 + 2 H(+) = (6Z,9Z,12Z,15Z)-octadecatetraenoyl-CoA + 2 Fe(III)-[cytochrome b5] + 2 H2O [RHEA:47144]
  (9Z,12Z)-octadecadienoyl-CoA + 2 Fe(II)-[cytochrome b5] + O2 + 2 H(+) = (6Z,9Z,12Z)-octadecatrienoyl-CoA + 2 Fe(III)-[cytochrome b5] + 2 H2O [RHEA:47140]
  (9Z,12Z,15Z,18Z,21Z)-tetracosapentaenoyl-CoA + 2 Fe(II)-[cytochrome b5] + O2 + 2 H(+) = (6Z,9Z,12Z,15Z,18Z,21Z)-tetracosahexaenoyl-CoA + 2 Fe(III)-[cytochrome b5] + 2 H2O [RHEA:36999]
  (11Z,14Z,17Z)-eicosatrienoyl-CoA + 2 Fe(II)-[cytochrome b5] + O2 + 2 H(+) = (8Z,11Z,14Z,17Z)-eicosatetraenoyl-CoA + 2 Fe(III)-[cytochrome b5] + 2 H2O [RHEA:39571]
  (11E)-octadecenoyl-CoA + 2 Fe(II)-[cytochrome b5] + O2 + 2 H(+) = (6Z,11E)-octadecadienoyl-CoA + 2 Fe(III)-[cytochrome b5] + 2 H2O [RHEA:46064]
  (11Z,14Z)-eicosadienoyl-CoA + 2 Fe(II)-[cytochrome b5] + O2 + 2 H(+) = (8Z,11Z,14Z)-eicosatrienoyl-CoA + 2 Fe(III)-[cytochrome b5] + 2 H2O [RHEA:39567]
Other members. Genes: LOC117029814 (A0A671EB95), FADS1 (A0A671FBW1)

Pathway: polyunsaturated fatty acid biosynthesis (lipid metabolism) in Rhinolophus ferrumequinum.
